Organism: Caballeronia insecticola. Proteins placed by automatic annotation (unreviewed entries).

Sub-pathway: phosphatidylglycerol from CDP-diacylglycerol
Step 2 of 2: phosphatidylglycerophosphatase (EC 3.1.3.27). Genes: BRPE64_ACDS23450 (R4WIH7)
  a 1,2-diacyl-sn-glycero-3-phospho-(1'-sn-glycero-3'-phosphate) + H2O = a 1,2-diacyl-sn-glycero-3-phospho-(1'-sn-glycerol) + phosphate [RHEA:33751]

Pathway: phosphatidylglycerol biosynthesis (phospholipid metabolism) in Caballeronia insecticola.
